# Cell wall organisation > hemicellulose > xylan > biosynthesis > glucuronosyltransferase activities

Organism: Trifolium pratense
Source: MapMan bin assignment (PLAZA 5.0)

Cell wall organisation > hemicellulose > xylan > biosynthesis > glucuronosyltransferase activities > glucuronosyltransferase (GUX) (5):
- TPR.G33169
- TPR.G33322
- TPR.G34647
- TPR.G3760
- TPR.G6089

Cell wall organisation > hemicellulose > xylan > biosynthesis > glucuronosyltransferase activities > glucuronoxylan glucuronosyltransferase (IRX7) (2):
- TPR.G21038
- TPR.G28596

Identifier: 21.2.2.1.2
Parent bin: Cell wall organisation > hemicellulose > xylan > biosynthesis
Child terms with annotated genes: Cell wall organisation > hemicellulose > xylan > biosynthesis > glucuronosyltransferase activities > glucuronosyltransferase (GUX) (5); Cell wall organisation > hemicellulose > xylan > biosynthesis > glucuronosyltransferase activities > glucuronoxylan glucuronosyltransferase (IRX7) (2)
